Organism: Starkeya nomas. Proteins placed by automatic annotation (unreviewed entries).

Other members. Genes: arnA (STARVERO_02554, A0A5S9P8L2)

Pathway: UDP-alpha-D-xylose biosynthesis (nucleotide-sugar biosynthesis) in Starkeya nomas.
